model_VN_M9_vio-fad (27410/group-assignment-2021-group_1_vibrio_natriegens_2021): Pyruvate metabolism
Organism: Vibrio natriegens NBRC 15636 = ATCC 14048 = DSM 759
15 reactions and 31 genes.
The model file names no subsystems; reactions are grouped by the subsystem or pathway that their identifiers have in BiGG, VMH, KEGG or MetaCyc, so a group may be only a fragment of its pathway.

1. Acetate kinase, EC 2.7.2.15
   Acetate + ATP ⇌ Acetyl phosphate + ADP  (cytosol)
   Genes: WP_014232519.1 or WP_020333042.1 or WP_020336024.1

2. Phosphotransacetylase, EC 2.3.1.8
   Acetyl-CoA + Phosphate ⇌ Acetyl phosphate + Coenzyme A  (cytosol)
   Genes: WP_014232520.1 or WP_020335188.1

3. Acetyl-CoA synthetase, EC 6.2.1.1
   Acetate + ATP + Coenzyme A → Acetyl-CoA + AMP + Diphosphate  (cytosol)
   Genes: WP_020334974.1 or WP_020335274.1 or WP_020336224.1

4. Acetaldehyde dehydrogenase (acetylating), EC 1.2.1.10
   Acetaldehyde + Coenzyme A + Nicotinamide adenine dinucleotide ⇌ Acetyl-CoA + H+ + Nicotinamide adenine dinucleotide - reduced  (cytosol)
   Genes: WP_014232554.1 or WP_020333215.1 or WP_020335343.1

5. Acetaldehyde dehydrogenase
   Acetyl-CoA + 2 H+ + 2 Nicotinamide adenine dinucleotide - reduced → Coenzyme A + Ethanol + 2 Nicotinamide adenine dinucleotide  (cytosol)
   Genes: WP_014232554.1

6. Alcohol dehydrogenase (ethanol), EC 1.1.1.71
   Ethanol + Nicotinamide adenine dinucleotide ⇌ Acetaldehyde + H+ + Nicotinamide adenine dinucleotide - reduced  (cytosol)
   Genes: WP_014232554.1 or WP_020333586.1 or WP_020335086.1 or WP_020335258.1 or WP_020336027.1 or WP_020336063.1

7. Alcohol dehydrogenase  reverse rxn  acetaldehyde   ethanol, EC 1.1.1.71
   Acetaldehyde + H+ + Nicotinamide adenine dinucleotide - reduced → Ethanol + Nicotinamide adenine dinucleotide  (cytosol)
   Genes: WP_020333586.1 or WP_020335258.1

8. (S)-Malate:(acceptor) oxidoreductase, EC 1.1.5.4
   Flavin adenine dinucleotide oxidized + L-Malate → Flavin adenine dinucleotide reduced + Oxaloacetate  (cytosol)
   Genes: WP_020333178.1 or WP_020333856.1

9. Oxaloacetate decarboxylase, EC 4.1.1.3
   H+ + Oxaloacetate → CO2 + Pyruvate  (cytosol)
   Genes: WP_020336248.1 or (WP_020333958.1 and WP_020333959.1)

10. D-lactate dehydrogenase, EC 1.1.1.28
   D-Lactate + Nicotinamide adenine dinucleotide ⇌ H+ + Nicotinamide adenine dinucleotide - reduced + Pyruvate  (cytosol)
   Genes: WP_020334627.1 or WP_020334824.1

11. Pyruvate formate lyase, EC 2.3.1.54
   Coenzyme A + Pyruvate → Acetyl-CoA + Formate  (cytosol)
   Genes: WP_014230835.1 or WP_014231297.1 or WP_020332855.1 or (WP_014230835.1 and WP_014231297.1) or (WP_014231297.1 and WP_020332855.1) or (WP_014230835.1 and WP_014231297.1 and WP_020332855.1)

12. Pyruvate flavodoxin oxidoreductase, EC 1.2.7.-, 1.2.7.1
   Coenzyme A + H+ + Pyruvate + Flavodoxin (oxidized) - obsolete → Acetyl-CoA + CO2 + Flavodoxin (reduced) - obsolete  (cytosol)
   Genes: WP_014230674.1 or WP_014230845.1 or WP_014231139.1 or WP_020333981.1

13. Pyruvate synthase
   Coenzyme A + 2 Flavodoxin semi oxidized + Pyruvate → Acetyl-CoA + CO2 + 2 Flavodoxin reduced + H+  (cytosol)
   Genes: WP_014230845.1 or WP_014231139.1

14. D-Lactaldehyde NAD+ oxidoreductase (glutathione-formylating)
   Reduced glutathione + D-Lactaldehyde + Nicotinamide adenine dinucleotide ⇌ H+ + (R)-S-Lactoylglutathione + Nicotinamide adenine dinucleotide - reduced  (cytosol)
   Genes: WP_020336063.1

15. Sodium transport out via ABC system, EC 3.6.3.15, 3.6.3.7
   ATP [cytosol] + H2O [cytosol] + Sodium [cytosol] → ADP [cytosol] + H+ [cytosol] + Phosphate [cytosol] + Sodium [extracellular space]
   Genes: WP_020335327.1